Organism: Acetobacterium woodii DSM 1030. Proteins placed by automatic annotation (unreviewed entries).

Sub-pathway: dimethylallyl diphosphate from (2E)-4-hydroxy-3-methylbutenyl diphosphate
Step 1 of 1: 4-hydroxy-3-methylbut-2-enyl diphosphate reductase (EC 1.17.7.4). Genes: ispH (Awo_c09760, H6LCI2)
  dimethylallyl diphosphate + 2 oxidized [2Fe-2S]-[ferredoxin] + H2O = (2E)-4-hydroxy-3-methylbut-2-enyl diphosphate + 2 reduced [2Fe-2S]-[ferredoxin] + 2 H(+) [RHEA:24825]
  isopentenyl diphosphate + 2 oxidized [2Fe-2S]-[ferredoxin] + H2O = (2E)-4-hydroxy-3-methylbut-2-enyl diphosphate + 2 reduced [2Fe-2S]-[ferredoxin] + 2 H(+) [RHEA:24488]

Pathway: dimethylallyl diphosphate biosynthesis (isoprenoid biosynthesis) in Acetobacterium woodii DSM 1030.
